Drug metabolism - cytochrome P450 - Perognathus longimembris pacificus (Pacific pocket mouse)
KEGG pathway plop00982
Organism: Perognathus longimembris pacificus (Pacific pocket mouse) (Eukaryotes > Animals > Mammals > Rodents)
Genes are placed on KEGG's reference pathway by orthology. The organism may not use every step.
Class: Metabolism > Xenobiotics biodegradation and metabolism

## Reactions
  Morphine (BAN) => Morphine-3-glucuronide. Morphine + UDP-glucuronate <=> Morphine-3-glucuronide + UDP (R08262, EC 2.4.1.17). Catalysed by glucuronosyltransferase: 125350169, 125350172, 125350179, 125350180, 125364897, 125364898, 125364900, 125364901, 125364902, 125364903, 125364904, 125364907, 125364908, 125364909, 125364910, 125364916, 125364917, 125364918, 125365011, 125365016.
  Morphine (BAN) => Morphine-6-glucuronide. Morphine + UDP-glucuronate <=> Morphine-6-glucuronide + UDP (R08263, EC 2.4.1.17). Catalysed by glucuronosyltransferase: 125350169, 125350172, 125350179, 125350180, 125364897, 125364898, 125364900, 125364901, 125364902, 125364903, 125364904, 125364907, 125364908, 125364909, 125364910, 125364916, 125364917, 125364918, 125365011, 125365016.
  Codeine (USP) => Codeine-6-glucuronide. UDP-glucuronate + Codeine <=> UDP + Codeine-6-glucuronide (R08261, EC 2.4.1.17). Catalysed by glucuronosyltransferase: 125350169, 125350172, 125350179, 125350180, 125364897, 125364898, 125364900, 125364901, 125364902, 125364903, 125364904, 125364907, 125364908, 125364909, 125364910, 125364916, 125364917, 125364918, 125365011, 125365016.
  Tamoxifen (INN) => Tamoxifen N-oxide. Tamoxifen + Oxygen + NADPH + H+ <=> Tamoxifen N-oxide + NADP+ + H2O (R08266, EC 1.14.13.8). Catalysed by dimethylaniline monooxygenase (N-oxide forming) / hypotaurine monooxygenase: 125355492, 125355493, 125359138, Fmo4 (125359584), Fmo2 (125359585), Fmo1 (125359586), 125359746, 125360148, 125360149, 125360150.
  Aldophosphamide => 4-Glutathionyl cyclophosphamide. Aldophosphamide + Glutathione <=> 4-Glutathionyl cyclophosphamide + H2O (R08280, EC 2.5.1.18). Catalysed by glutathione S-transferase: Gsto2 (125342754), Mgst1 (125342900), Gsto1 (125346079), 125348007, 125349417, 125349418, 125352481, 125352483, 125352484, Gstm3 (125355433), 125355435, 125355436, 125355437, 125355438, Mgst3 (125360270); prostaglandin-H2 D-isomerase / glutathione transferase: Hpgds (125341516); glutathione S-transferase kappa 1: Gstk1 (125347261); glutathione S-transferase P: 125361333.
  Aldophosphamide => Alcophosphamide. Aldophosphamide + NADH + H+ <=> Alcophosphamide + NAD+ (R08281, EC 1.1.1.1). Catalysed by S-(hydroxymethyl)glutathione dehydrogenase / alcohol dehydrogenase: Adh5 (125341661); alcohol dehydrogenase 1/7: Adh1c (125341551), Adh7 (125341602), 125344991; alcohol dehydrogenase 4: Adh4 (125341660), 125344990.
  Aldophosphamide => Carboxyphosphamide. Aldophosphamide + NAD+ + H2O <=> Carboxyphosphamide + NADH + H+ (R08282, EC 1.2.1.5). Catalysed by aldehyde dehydrogenase (NAD(P)+): Aldh3b1 (125361318), 125361330, Aldh3a1 (125365555).
  Aldophosphamide => Carboxyphosphamide. Aldophosphamide + NADP+ + H2O <=> Carboxyphosphamide + NADPH + H+ (R08283, EC 1.2.1.5). Catalysed by aldehyde dehydrogenase (NAD(P)+): Aldh3b1, 125361330, Aldh3a1.
  Lidocaine (JP19/USP/INN) => Monoethylglycinexylidide. Lidocaine <=> Monoethylglycinexylidide (R08293, EC 1.14.14.1). Catalysed by cytochrome P450 family 1 subfamily A2: 125368231.
  Lidocaine (JP19/USP/INN) => 3-Hydroxylidocaine. Lidocaine + NADPH + Oxygen + H+ <=> 3-Hydroxylidocaine + NADP+ + H2O (R08294, EC 1.14.14.1). Catalysed by cytochrome P450 family 1 subfamily A2: 125368231.
  Felbamate (USPINN) => p-Hydroxyfelbamate. Felbamate + NADPH + H+ + Oxygen <=> p-Hydroxyfelbamate + NADP+ + H2O (R08303, EC 1.14.14.-). Catalysed by cytochrome P450 family 2 subfamily E1: 125345916, Bet1l (125362239), 125364785.
  Felbamate (USPINN) => 2-Hydroxyfelbamate. Felbamate + NADPH + H+ + Oxygen <=> 2-Hydroxyfelbamate + NADP+ + H2O (R08304, EC 1.14.14.-). Catalysed by cytochrome P450 family 2 subfamily E1: 125345916, Bet1l, 125364785.
  2-Phenyl-1,3-propanediol monocarbamate => 3-Carbamoyl-2-phenylpropionaldehyde. 2-Phenyl-1,3-propanediol monocarbamate + NAD+ <=> 3-Carbamoyl-2-phenylpropionaldehyde + NADH + H+ (R08306, EC 1.1.1.1). Catalysed by S-(hydroxymethyl)glutathione dehydrogenase / alcohol dehydrogenase: Adh5; alcohol dehydrogenase 1/7: Adh1c, Adh7, 125344991; alcohol dehydrogenase 4: Adh4, 125344990.
  3-Carbamoyl-2-phenylpropionaldehyde => 3-Carbamoyl-2-phenylpropionic acid. 3-Carbamoyl-2-phenylpropionaldehyde + NAD+ + H2O <=> 3-Carbamoyl-2-phenylpropionic acid + NADH + H+ (R08307, EC 1.2.1.5). Catalysed by aldehyde dehydrogenase (NAD(P)+): Aldh3b1, 125361330, Aldh3a1.
  4-Hydroxy-5-phenyltetrahydro-1,3-oxazin-2-one => 5-Phenyl-1,3-oxazinane-2,4-dione. 4-Hydroxy-5-phenyltetrahydro-1,3-oxazin-2-one + NAD+ <=> 5-Phenyl-1,3-oxazinane-2,4-dione + NADH + H+ (R08310, EC 1.1.1.1). Catalysed by S-(hydroxymethyl)glutathione dehydrogenase / alcohol dehydrogenase: Adh5; alcohol dehydrogenase 1/7: Adh1c, Adh7, 125344991; alcohol dehydrogenase 4: Adh4, 125344990.
  Didemethylcitalopram => Citalopram aldehyde. Didemethylcitalopram + H2O + Oxygen <=> Citalopram aldehyde + Ammonia + Hydrogen peroxide (R08348, EC 1.4.3.4). Catalysed by monoamine oxidase: 125343382, Maob (125343918).
  Citalopram aldehyde => Citalopram propionic acid. Citalopram aldehyde + H2O + Oxygen <=> Citalopram propionic acid + Hydrogen peroxide (R08349, EC 1.2.3.1). Catalysed by aldehyde oxidase: 125349936, 125350417, 125350418.
  Demethylcitalopram => Citalopram aldehyde. Demethylcitalopram + Oxygen + H2O <=> Citalopram aldehyde + Methylamine + Hydrogen peroxide (R08347, EC 1.4.3.4). Catalysed by monoamine oxidase: 125343382, Maob.
  Citalopram (USP/INN) => Citalopram aldehyde. Citalopram + Oxygen + H2O <=> Citalopram aldehyde + Dimethylamine + Hydrogen peroxide (R08346, EC 1.4.3.4). Catalysed by monoamine oxidase: 125343382, Maob.
